Organism: Methanococcoides methylutens MM1. Proteins placed by automatic annotation (unreviewed entries).

Member: archaetidylinositol phosphate synthase (EC 2.7.8.39). Genes: MCMEM_0893 (A0A0E3SQJ3)
  CDP-2,3-bis-O-(phytanyl)-sn-glycerol + 1D-myo-inositol 3-phosphate = saturated 1-archaetidyl-1D-myo-inositol 3-phosphate + CMP + H(+) [RHEA:36823]

Pathway: phospholipid metabolism (lipid metabolism) in Methanococcoides methylutens MM1.
